Glycosylphosphatidylinositol-anchor biosynthesis in Eulacestoma nigropectus

Class: Glycolipid biosynthesis. Proteins placed by automatic annotation (unreviewed entries).

Other members. Genes: Pigu (EULNIG_R14592, A0A7K8CL00), Pigk (EULNIG_R01040, A0A7K8CST9), Pigp (EULNIG_R07230, A0A7K8CUK1), Pigl (EULNIG_R03084, A0A7K8CUU9), Pigw (EULNIG_R03103, A0A7K8CWM7), Pigo (EULNIG_R12995, A0A7K8D155), Pigh (EULNIG_R00816, A0A7K8D1R1), Pigf (EULNIG_R02070, A0A7K8D244), Pigv (EULNIG_R09509, A0A7K8D578), Pigc (EULNIG_R08963, A0A7K8D7Q7), Pigs (EULNIG_R09802, A0A7K8DC12), Pigg (EULNIG_R04555, A0A7K8DIL7), Pigx (EULNIG_R03419, A0A7K8DK86), Pign (EULNIG_R14230, A0A7K8DMD4), Pigm (EULNIG_R11537, A0A7K8DRG3)
